Nutrient uptake > nitrogen assimilation > nitrate uptake system > nitrate transceptor (NRT1.1)
Oropetium thomaeum, MapMan bin assignment (PLAZA 5.0)

Identifier: 25.1.2.1
Parent bin: Nutrient uptake > nitrogen assimilation > nitrate uptake system

Genes assigned to this bin (2):
- Ot_Chr1_gn31017
- Ot_Chr9_g23131
